Pathway: Glycolysis / Gluconeogenesis - Desulfonema magnum
KEGG pathway dmm00010
Organism: Desulfonema magnum (Prokaryotes > Bacteria > Thermodesulfobacteriota > Desulfonema)
The steps and any description are KEGG's general ones. This genome's genes are matched to them by orthology.
Class: Metabolism > Carbohydrate metabolism

Glycolysis is the process of converting glucose into pyruvate and generating small amounts of ATP (energy) and NADH (reducing power). It is a central pathway that produces important precursor metabolites: six-carbon compounds of glucose-6P and fructose-6P and three-carbon compounds of glycerone-P, glyceraldehyde-3P, glycerate-3P, phosphoenolpyruvate, and pyruvate. Acetyl-CoA, another important precursor metabolite, is produced by oxidative decarboxylation of pyruvate. When the enzyme genes of this pathway are examined in completely sequenced genomes, the reaction steps of three-carbon compounds from glycerone-P to pyruvate form a conserved core module, which is found in almost all organisms and which sometimes contains operon structures in bacterial genomes. Gluconeogenesis is a synthesis pathway of glucose from noncarbohydrate precursors. It is essentially a reversal of glycolysis with minor variations of alternative paths.

Glycolysis, core module involving three-carbon compounds (module M00002, complete in this genome):
1) Glycerone phosphate <=> D-Glyceraldehyde 3-phosphate. D-Glyceraldehyde 3-phosphate <=> Glycerone phosphate (R01015, EC 5.3.1.1). Catalysed by triosephosphate isomerase (TIM): tpiA1 (dnm_023020), tpiA2 (dnm_030900).
2) D-Glyceraldehyde 3-phosphate <=> 3-Phospho-D-glyceroyl phosphate. D-Glyceraldehyde 3-phosphate + Orthophosphate + NAD+ <=> 3-Phospho-D-glyceroyl phosphate + NADH + H+ (R01061, EC 1.2.1.12). Catalysed by glyceraldehyde 3-phosphate dehydrogenase (phosphorylating): gap (dnm_024810), gapB (dnm_092270).
3) 3-Phospho-D-glyceroyl phosphate <=> 3-Phospho-D-glycerate. ATP + 3-Phospho-D-glycerate <=> ADP + 3-Phospho-D-glyceroyl phosphate (R01512, EC 2.7.2.3). Catalysed by phosphoglycerate kinase: pgk (dnm_003590).
4) 3-Phospho-D-glycerate <=> 2-Phospho-D-glycerate. 2-Phospho-D-glycerate <=> 3-Phospho-D-glycerate (R01518, EC 5.4.2.12). Catalysed by 2,3-bisphosphoglycerate-independent phosphoglycerate mutase: gpmI (dnm_071260); 2,3-bisphosphoglycerate-independent phosphoglycerate mutase: apgM (dnm_070630).
5) 2-Phospho-D-glycerate <=> Phosphoenolpyruvate. 2-Phospho-D-glycerate <=> Phosphoenolpyruvate + H2O (R00658, EC 4.2.1.11). Catalysed by enolase 1/2/3: dnm_014920.
6) Phosphoenolpyruvate => Pyruvate. ATP + Pyruvate <=> ADP + Phosphoenolpyruvate (R00200, EC 2.7.1.40). Catalysed by pyruvate kinase: pyk (dnm_064270).

Glycolysis (Embden-Meyerhof pathway), glucose => pyruvate (module M00001, partly present):
1) alpha-D-Glucose => alpha-D-Glucose 6-phosphate. Reaction R01786 or R02189 or R09085. No gene is listed for this step.
2) alpha-D-Glucose 6-phosphate <=> D-Fructose 6-phosphate (R13199, EC 5.3.1.9). Catalysed by glucose-6-phosphate isomerase: pgi (dnm_052480).
3) D-Fructose 6-phosphate => D-Fructose 1,6-bisphosphate. ATP + D-Fructose 6-phosphate <=> ADP + D-Fructose 1,6-bisphosphate (R00756, EC 2.7.1.11). Catalysed by 6-phosphofructokinase 1: pfkA (dnm_076280).
4) D-Fructose 1,6-bisphosphate <=> Glycerone phosphate + D-Glyceraldehyde 3-phosphate (R01068, EC 4.1.2.13). Catalysed by fructose-bisphosphate aldolase, class II: dnm_063300; fructose-bisphosphate aldolase / 2-amino-3,7-dideoxy-D-threo-hept-6-ulosonate synthase: aroA2 (dnm_037710), aroA' (dnm_078980).
5) Glycerone phosphate <=> D-Glyceraldehyde 3-phosphate. Reaction R01015 (tpiA1, tpiA2), as in step 1 of module M00002.
6) D-Glyceraldehyde 3-phosphate <=> 3-Phospho-D-glyceroyl phosphate. Reaction R01061 (gap, gapB), as in step 2 of module M00002.
7) 3-Phospho-D-glyceroyl phosphate <=> 3-Phospho-D-glycerate. Reaction R01512 (pgk), as in step 3 of module M00002.
8) 3-Phospho-D-glycerate <=> 2-Phospho-D-glycerate. Reaction R01518 (gpmI, apgM), as in step 4 of module M00002.
9) 2-Phospho-D-glycerate <=> Phosphoenolpyruvate. Reaction R00658 (dnm_014920), as in step 5 of module M00002.
10) Phosphoenolpyruvate => Pyruvate. Reaction R00200 (pyk), as in step 6 of module M00002.

Gluconeogenesis, oxaloacetate => fructose-6P (module M00003, partly present):
1) Oxaloacetate => Phosphoenolpyruvate. GTP + Oxaloacetate <=> GDP + Phosphoenolpyruvate + CO2 (R00431, EC 4.1.1.32). Catalysed by phosphoenolpyruvate carboxykinase (GTP): pckG (dnm_061870). Alternatively: ITP + Oxaloacetate <=> IDP + Phosphoenolpyruvate + CO2 (R00726, EC 4.1.1.32). Catalysed by phosphoenolpyruvate carboxykinase (GTP): pckG.
2) Phosphoenolpyruvate <=> 2-Phospho-D-glycerate. Reaction R00658 (dnm_014920), as in step 5 of module M00002.
3) 2-Phospho-D-glycerate <=> 3-Phospho-D-glycerate. Reaction R01518 (gpmI, apgM), as in step 4 of module M00002.
4) 3-Phospho-D-glycerate <=> 3-Phospho-D-glyceroyl phosphate. Reaction R01512 (pgk), as in step 3 of module M00002.
5) 3-Phospho-D-glyceroyl phosphate <=> D-Glyceraldehyde 3-phosphate. Reaction R01061 (gap, gapB), as in step 2 of module M00002.
6) D-Glyceraldehyde 3-phosphate <=> Glycerone phosphate. Reaction R01015 (tpiA1, tpiA2), as in step 1 of module M00002.
7) Glycerone phosphate + D-Glyceraldehyde 3-phosphate <=> D-Fructose 1,6-bisphosphate. Reaction R01068 (dnm_063300, aroA2, aroA'), as in step 4 of module M00001.
8) D-Fructose 1,6-bisphosphate => D-Fructose 6-phosphate. Reaction R00762. No gene is listed for this step.

Further reactions:
Pyruvate <=> Acetyl-CoA. 2 Reduced ferredoxin + Acetyl-CoA + CO2 + 2 H+ <=> 2 Oxidized ferredoxin + Pyruvate + CoA (R01196, EC 1.2.7.1, 1.2.7.11). Catalysed by pyruvate ferredoxin oxidoreductase alpha subunit: porA (dnm_022420); pyruvate ferredoxin oxidoreductase gamma subunit: porC (dnm_022440); 2-oxoglutarate/2-oxoacid ferredoxin oxidoreductase subunit alpha: dnm_032550, korA1 (dnm_058640), korA2 (dnm_069410); 2-oxoglutarate/2-oxoacid ferredoxin oxidoreductase subunit beta: dnm_032540, korB1 (dnm_058650), korB2 (dnm_069400); pyruvate-ferredoxin/flavodoxin oxidoreductase: por1 (dnm_042800), por2 (dnm_078040).
Enzyme N6-(dihydrolipoyl)lysine <=> Enzyme N6-(lipoyl)lysine. Enzyme N6-(dihydrolipoyl)lysine + NAD+ <=> Enzyme N6-(lipoyl)lysine + NADH + H+ (R07618, EC 1.8.1.4). Catalysed by dihydrolipoyl dehydrogenase: lpdA (dnm_035360), ipdA (dnm_064090).
alpha-D-Glucose 6-phosphate <=> beta-D-Glucose 6-phosphate (R02739, EC 5.3.1.9). Catalysed by glucose-6-phosphate isomerase: pgi.
alpha-D-Glucose 6-phosphate <=> beta-D-Fructose 6-phosphate (R02740, EC 5.3.1.9). Catalysed by glucose-6-phosphate isomerase: pgi.
D-Fructose 6-phosphate <=> D-Fructose 1,6-bisphosphate. Diphosphate + D-Fructose 6-phosphate <=> Orthophosphate + D-Fructose 1,6-bisphosphate (R00764, EC 2.7.1.90). Catalysed by diphosphate-dependent phosphofructokinase: dnm_079890.
Pyruvate <=> Phosphoenolpyruvate. ATP + Pyruvate + Orthophosphate <=> AMP + Phosphoenolpyruvate + Diphosphate (R00206, EC 2.7.9.1). Catalysed by pyruvate, orthophosphate dikinase: ppdK (dnm_072800), dnm_092260.
Acetyl-CoA => Acetate. ATP + Acetate + CoA <=> ADP + Acetyl-CoA + Orthophosphate (R00229, EC 6.2.1.13). Catalysed by acetate---CoA ligase (ADP-forming): dnm_025880.
Acetate => Acetyl-CoA. ATP + Acetate + CoA <=> AMP + Diphosphate + Acetyl-CoA (R00235, EC 6.2.1.1). Catalysed by acetyl-CoA synthetase: acsA1 (dnm_026500), acsA3 (dnm_085720), dnm_085800.
D-Glucose 1-phosphate <=> alpha-D-Glucose 6-phosphate (R00959, EC 5.4.2.2). Catalysed by phosphomannomutase / phosphoglucomutase: algC (dnm_045380).

Compounds on the reference map, across all species:
Pyruvate; Acetyl-CoA; D-Glucose; Acetate; Oxaloacetate; Thiamin diphosphate; Phosphoenolpyruvate; Acetaldehyde; D-Fructose 6-phosphate; D-Glucose 1-phosphate; Glycerone phosphate; D-Glyceraldehyde 3-phosphate; (S)-Lactate; 3-Phospho-D-glycerate; beta-D-Glucose; 3-Phospho-D-glyceroyl phosphate; alpha-D-Glucose; D-Fructose 1,6-bisphosphate; Ethanol; 2-Phospho-D-glycerate; alpha-D-Glucose 6-phosphate; 2,3-Bisphospho-D-glycerate; beta-D-Glucose 6-phosphate; Salicin; 2-(alpha-Hydroxyethyl)thiamine diphosphate; Arbutin; Arbutin 6-phosphate; Salicin 6-phosphate; Enzyme N6-(lipoyl)lysine; Enzyme N6-(dihydrolipoyl)lysine; [Dihydrolipoyllysine-residue acetyltransferase] S-acetyldihydrolipoyllysine

Modules complete in this genome:
Glycolysis, core module involving three-carbon compounds (M00002)
Pyruvate oxidation, pyruvate => acetyl-CoA (M00307)

Related pathways:
Citrate cycle (TCA cycle); Pentose phosphate pathway; Starch and sucrose metabolism; Pyruvate metabolism; Propanoate metabolism; Carbon fixation by Calvin cycle
